Organism: Vaccinium macrocarpon
Source: MapMan bin assignment (PLAZA 5.0)

Genes assigned to this bin (1):
- vmacro16105

MapMan bin: Photosynthesis > photophosphorylation > photosystem I > LHC-I complex > component LHCa2
Identifier: 1.1.4.1.2
Parent bin: Photosynthesis > photophosphorylation > photosystem I > LHC-I complex
